# Aminoacyl-tRNA biosynthesis - Hyperthermus butylicus
KEGG pathway hbu00970
Organism: Hyperthermus butylicus (Prokaryotes > Archaea > Thermoproteota > Hyperthermus)
Derived from the reference map by orthology, which does not show that the pathway is active here.
Class: Genetic Information Processing > Translation

[Reactions]
- L-Asparaginyl-tRNA(Asn) => L-Aspartyl-tRNA(Asn). L-Asparaginyl-tRNA(Asn) + L-Glutamate + Orthophosphate + ADP <=> L-Aspartyl-tRNA(Asn) + L-Glutamine + ATP + H2O (R04212, EC 6.3.5.6). Catalysed by aspartyl-tRNA(Asn)/glutamyl-tRNA(Gln) amidotransferase subunit B: Hbut_0832; aspartyl-tRNA(Asn)/glutamyl-tRNA(Gln) amidotransferase subunit C: Hbut_1120.
- Glutaminyl-tRNA => L-Glutamyl-tRNA(Gln). Glutaminyl-tRNA + L-Glutamate + Orthophosphate + ADP <=> L-Glutamyl-tRNA(Gln) + L-Glutamine + ATP + H2O (R03905, EC 6.3.5.7). Catalysed by aspartyl-tRNA(Asn)/glutamyl-tRNA(Gln) amidotransferase subunit B: Hbut_0832; aspartyl-tRNA(Asn)/glutamyl-tRNA(Gln) amidotransferase subunit C: Hbut_1120.
- L-Glutamate => L-Glutamyl-tRNA(Glu). tRNA(Glu) + L-Glutamate + ATP <=> L-Glutamyl-tRNA(Glu) + Diphosphate + AMP (R05578, EC 6.1.1.17). Catalysed by glutamyl-tRNA synthetase: Hbut_0542.

[Other genes on the map]
- Hbut_0002: tRNA-Ala [K14218]
- Hbut_0623: tRNA-Ala [K14218]
- Hbut_1049: tRNA-Ala [K14218]
- Hbut_1009: tRNA-Arg [K14219]
- Hbut_1163: tRNA-Arg [K14219]
- Hbut_1176: tRNA-Arg [K14219]
- Hbut_1273: tRNA-Arg [K14219]
- Hbut_1609: tRNA-Arg [K14219]
- Hbut_1127: tRNA-Asn [K14220]
- Hbut_1664: tRNA-Asp [K14221]
- Hbut_0086: tRNA-Cys [K14222]
- Hbut_0833: tRNA-Gln [K14223]
- Hbut_1617: tRNA-Gln [K14223]
- Hbut_0143: tRNA-Glu [K14224]
- Hbut_1590: tRNA-Glu [K14224]
- Hbut_0139: tRNA-Gly [K14225]
- Hbut_0387: tRNA-Gly [K14225]
- Hbut_0525: tRNA-Gly [K14225]
- Hbut_0003: tRNA-His [K14226]
- Hbut_1023: tRNA-Ile [K14227]
- Hbut_0011: tRNA-Leu [K14228]
- Hbut_0379: tRNA-Leu [K14228]
- Hbut_0385: tRNA-Leu [K14228]
- Hbut_1351: tRNA-Leu [K14228]
- Hbut_1629: tRNA-Leu [K14228]
- Hbut_1017: tRNA-Lys [K14229]
- Hbut_1489: tRNA-Lys [K14229]
- Hbut_1118: tRNA-Met [K14230]
- Hbut_1129: tRNA-Met [K14230]
- Hbut_1616: tRNA-Met [K14230]
- Hbut_0526: tRNA-Phe [K14231]
- Hbut_1160: tRNA-Pro [K14232]
- Hbut_1619: tRNA-Pro [K14232]
- Hbut_0384: tRNA-Ser [K14233]
- Hbut_0477: tRNA-Ser [K14233]
- Hbut_1331: tRNA-Ser [K14233]
- Hbut_1583: tRNA-Ser [K14233]
- Hbut_0058: tRNA-Thr [K14234]
- Hbut_0461: tRNA-Thr [K14234]
- Hbut_1114: tRNA-Thr [K14234]
- Hbut_1131: tRNA-Trp [K14235]
- Hbut_0465: tRNA-Tyr [K14236]
- Hbut_0074: tRNA-Val [K14237]
- Hbut_0135: tRNA-Val [K14237]
- Hbut_0369: tRNA-Val [K14237]
- Hbut_0473: tRNA-Val [K14237]

[Compounds on the reference map, across all species]
L-Glutamate; Glycine; L-Alanine; L-Lysine; L-Aspartate; L-Arginine; L-Glutamine; L-Serine; L-Methionine; L-Tryptophan; L-Phenylalanine; L-Tyrosine; L-Cysteine; Tetrahydrofolate; L-Leucine; L-Histidine; L-Proline; L-Asparagine; L-Valine; L-Threonine; 10-Formyltetrahydrofolate; L-Isoleucine; L-Alanyl-tRNA; O-Phospho-L-serine; L-Lysyl-tRNA; L-Leucyl-tRNA; L-Arginyl-tRNA(Arg); Glutaminyl-tRNA; Glycyl-tRNA(Gly); L-Methionyl-tRNA; L-Seryl-tRNA(Ser); L-Valyl-tRNA(Val); L-Prolyl-tRNA(Pro); L-Tyrosyl-tRNA(Tyr); L-Aspartyl-tRNA(Asp); L-Glutamyl-tRNA(Glu); L-Histidyl-tRNA(His); L-Threonyl-tRNA(Thr); L-Cysteinyl-tRNA(Cys); L-Isoleucyl-tRNA(Ile); N-Formylmethionyl-tRNA; L-Asparaginyl-tRNA(Asn); L-Phenylalanyl-tRNA(Phe); L-Tryptophanyl-tRNA(Trp); L-Glutamyl-tRNA(Gln); L-Aspartyl-tRNA(Asn); L-Seryl-tRNA(Sec); L-Selenocysteinyl-tRNA(Sec); L-Pyrrolysine; O-Phosphoseryl-tRNA(Sec); O-Phosphoseryl-tRNA(Cys); L-Pyrrolysyl-tRNA(Pyl)

[Related pathways]
- Alanine, aspartate and glutamate metabolism; Glycine, serine and threonine metabolism; Cysteine and methionine metabolism; Lysine biosynthesis; Arginine and proline metabolism; Tryptophan metabolism; Phenylalanine, tyrosine and tryptophan biosynthesis
